Glycine biosynthesis in Ferrimonas marina

Class: Amino-acid biosynthesis. Proteins placed by automatic annotation (unreviewed entries).

Sub-pathway: glycine from L-serine
Step 1 of 1: glycine hydroxymethyltransferase (EC 2.1.2.1). Genes: glyA (SAMN02745129_3072, A0A1M5VYP8)
  (6R)-5,10-methylene-5,6,7,8-tetrahydrofolate + glycine + H2O = (6S)-5,6,7,8-tetrahydrofolate + L-serine [RHEA:15481]
